External stimuli response > pathogen > effector-triggered immunity (ETI) network > RIN4-RPM1 immune signalling > RPM1-interacting factor (RIN4)
Allium sativum, MapMan bin assignment (PLAZA 5.0)

Identifier: 26.9.2.2.2
Parent bin: External stimuli response > pathogen > effector-triggered immunity (ETI) network > RIN4-RPM1 immune signalling

Genes assigned to this bin (4):
Asa5G01712, Asa0G05633, Asa7G04834, Asa7G04231
